Organism: Streptomyces scabichelini. Proteins placed by automatic annotation (unreviewed entries).

Sub-pathway: CDP-diacylglycerol from sn-glycerol 3-phosphate
Step 3 of 3: phosphatidate cytidylyltransferase (EC 2.7.7.41). Genes: G5C60_27260 (A0A6G4VB53)
  a 1,2-diacyl-sn-glycero-3-phosphate + CTP + H(+) = a CDP-1,2-diacyl-sn-glycerol + diphosphate [RHEA:16229]

Pathway: CDP-diacylglycerol biosynthesis (phospholipid metabolism) in Streptomyces scabichelini.
